A KEGG organism pathway
Organism: Streptomyces hundungensis (Prokaryotes > Bacteria > Actinomycetota > Streptomyces)
The steps and any description are KEGG's general ones. This genome's genes are matched to them by orthology.

Genes
- wecA (DWB77_02558): Decaprenyl-phosphate N-acetylglucosaminephosphotransferase [K02851; EC 2.7.8.33, 2.7.8.35]

This pathway is Exopolysaccharide biosynthesis - Streptomyces hundungensis.
KEGG pathway shun00543
Class: Metabolism > Glycan biosynthesis and metabolism
